DUMP biosynthesis in Mycobacterium shigaense

Class: Pyrimidine metabolism. Proteins placed by automatic annotation (unreviewed entries).

Sub-pathway: dUMP from dCTP
Step 1 of 1: dCTP deaminase (dUMP-forming) (EC 3.5.4.30). Genes: dcd (MSG_00533, A0A1Z4ECL2)
  dCTP + 2 H2O = dUMP + NH4(+) + diphosphate [RHEA:19205]

Sub-pathway: dUMP from dCTP (dUTP route)
Step 2 of 2: dUTP diphosphatase (EC 3.6.1.23). Genes: dut (MSG_01832, A0A1Z4EG81)
  dUTP + H2O = dUMP + diphosphate + H(+) [RHEA:10248]
